Teichoic acid biosynthesis - Nocardioides sp. JS614
KEGG pathway nca00552
Organism: Nocardioides sp. JS614 (Prokaryotes > Bacteria > Actinomycetota > Nocardioides)
Derived from the reference map by orthology, which does not show that the pathway is active here.
Class: Metabolism > Glycan biosynthesis and metabolism

Teichoic acids (TAs) are a class of cell surface glycopolymers found in the cell wall of Gram-positive bacteria. They are anionic polymers consisting of glycerol phosphate (GroP) or ribitol phosphate (RboP) repeat units linked by phosphodiester bonds. There are two types of teichoic acids: wall teichoic acid (WTA), which is attached to peptidoglycan by a disaccharide linkage unit, and lipoteichoic acid (LTA), which is attached to the plasma membrane by the Glc-DAG anchor. The repat units of both WTA and LTA may further be modified by glycosyl residues and/or D-alanine esters, generating structural variations.

Reactions:
di-trans,poly-cis-Undecaprenyl diphosphate => di-trans,poly-cis-Undecaprenyl phosphate. di-trans,poly-cis-Undecaprenyl diphosphate + H2O <=> di-trans,poly-cis-Undecaprenyl phosphate + Orthophosphate (R05627, EC 3.6.1.27). Catalysed by undecaprenyl-diphosphatase: Noca_2623.
UDP-N-acetyl-D-glucosamine + di-trans,poly-cis-Undecaprenyl phosphate => N-Acetyl-alpha-D-glucosaminyl-diphospho-ditrans,octacis-undecaprenol. UDP-N-acetyl-D-glucosamine + di-trans,poly-cis-Undecaprenyl phosphate <=> N-Acetyl-alpha-D-glucosaminyl-diphospho-ditrans,octacis-undecaprenol + UMP (R12859, EC 2.7.8.33). Catalysed by UDP-GlcNAc:undecaprenyl-phosphate/decaprenyl-phosphate GlcNAc-1-phosphate transferase: Noca_1754.
UDP-D-glucose + 1,2-Diacyl-sn-glycerol => beta-Glc-DAG. UDP-D-glucose + 1,2-Diacyl-sn-glycerol <=> UDP + beta-Glc-DAG (R12898, EC 2.4.1.315). Catalysed by processive 1,2-diacylglycerol beta-glucosyltransferase: Noca_1551, Noca_2058.
UDP-D-glucose + beta-Glc-DAG => Glc2-DAG. UDP-D-glucose + beta-Glc-DAG <=> UDP + Glc2-DAG (R12899, EC 2.4.1.315). Catalysed by processive 1,2-diacylglycerol beta-glucosyltransferase: Noca_1551, Noca_2058.

Other genes on the map:
Noca_1739: cell envelope-related transcriptional attenuator [K01005; EC 2.7.8.-]
Noca_2614: cell envelope-related transcriptional attenuator [K01005; EC 2.7.8.-]
Noca_1398: cell envelope-related transcriptional attenuator [K01005; EC 2.7.8.-]
